Organism: Citrus clementina
Source: MapMan bin assignment (PLAZA 5.0)

Receptor complex (1):
- LOC18044230 (coronatine-insensitive protein 1)

MapMan bin: Phytohormone action > jasmonic acid > perception and signal transduction
Identifier: 11.7.2
Parent bin: Phytohormone action > jasmonic acid
Child terms with annotated genes: Phytohormone action > jasmonic acid > perception and signal transduction > receptor complex (1)
